Organism: Chlamydomonas reinhardtii
Source: MapMan bin assignment (MapMan 3, JGI v5.5)

Genes assigned to this bin (1):
- CHLRE_02g103850v5 (uncharacterized protein)

MapMan bin: amino acid metabolism > synthesis > histidine > glutamine amidotransferase/cyclase;amino acid metabolism > synthesis > histidine
Parent bin: amino acid metabolism > synthesis > histidine > glutamine amidotransferase/cyclase;amino acid metabolism > synthesis
